Organism: Gluconacetobacter azotocaptans. Proteins placed by automatic annotation (unreviewed entries).

Sub-pathway: S-methyl-5-thio-alpha-D-ribose 1-phosphate from S-methyl-5'-thioadenosine (phosphorylase route)
Step 1 of 1: S-methyl-5'-thioadenosine phosphorylase (EC 2.4.2.28). Genes: mtnP (HLH34_07350, A0A7W4PDK0)
  S-methyl-5'-thioadenosine + phosphate = 5-(methylsulfanyl)-alpha-D-ribose 1-phosphate + adenine [RHEA:11852]

Sub-pathway: L-methionine from S-methyl-5-thio-alpha-D-ribose 1-phosphate
Step 1 of 6: S-methyl-5-thioribose-1-phosphate isomerase (EC 5.3.1.23). Genes: mtnA (HLH34_06565, A0A7W4JRK9)
  5-(methylsulfanyl)-alpha-D-ribose 1-phosphate = 5-(methylsulfanyl)-D-ribulose 1-phosphate [RHEA:19989]
  5-deoxy-alpha-D-ribose 1-phosphate = 5-deoxy-D-ribulose 1-phosphate [RHEA:61296]
Step 2 of 6: methylthioribulose 1-phosphate dehydratase (EC 4.2.1.109). Genes: mtnB (HLH34_16320, A0A7W4PEM4)
  5-(methylsulfanyl)-D-ribulose 1-phosphate = 5-methylsulfanyl-2,3-dioxopentyl phosphate + H2O [RHEA:15549]
Step 3 of 6: acireductone synthase (EC 3.1.3.77). Genes: mtnC (HLH34_16330, A0A7W4PGD9)
  5-methylsulfanyl-2,3-dioxopentyl phosphate + H2O = 1,2-dihydroxy-5-(methylsulfanyl)pent-1-en-3-one + phosphate [RHEA:21700]
Step 5 of 6: acireductone dioxygenase (Fe(2+)-requiring) (EC 1.13.11.54); acireductone dioxygenase (Ni(2+)-requiring) (EC 1.13.11.53). Genes: mtnD (HLH34_16325, A0A7W4PF67)
  1,2-dihydroxy-5-(methylsulfanyl)pent-1-en-3-one + O2 = 4-methylsulfanyl-2-oxobutanoate + formate + 2 H(+) [RHEA:24504]
  1,2-dihydroxy-5-(methylsulfanyl)pent-1-en-3-one + O2 = 3-(methylsulfanyl)propanoate + CO + formate + 2 H(+) [RHEA:14161]

Pathway: L-methionine biosynthesis via salvage pathway (amino-acid biosynthesis) in Gluconacetobacter azotocaptans.
